# Phosphotransferase system (PTS) - Acidipropionibacterium jensenii
KEGG pathway aji02060
Organism: Acidipropionibacterium jensenii (Prokaryotes > Bacteria > Actinomycetota > Acidipropionibacterium)
The steps and any description are KEGG's general ones. This genome's genes are matched to them by orthology.
Only part of this genome's gene assignments is listed here.
Class: Environmental Information Processing > Membrane transport

The phosphoenolpyruvate (PEP)-dependent phosphotransferase system (PTS) is a major mechanism used by bacteria for uptake of carbohydrates, particularly hexoses, hexitols, and disaccharides, where the source of energy is from PEP. The PTS consists of two general components, enzyme I (EI) and histidine phosphocarrier protein (HPr), and of membrane-bound sugar specific permeases (enzymes II). Each enzyme II (EII) complex consists of one or two hydrophobic integral membrane domains (domains C and D) and two hydrophilic domains (domains A and B). EII complexes may exist as distinct proteins or as a single multidomain protein. The PTS catalyzes the uptake of carbohydrates and their conversion into their respective phosphoesters during transport. There are four successive phosphoryl transfers in the PTS. Initial autophosphorylation of EI, using PEP as a substrate, is followed by transfer of the phosphoryl group from EI to HPr. EIIA catalyzes the self-phosphoryl transfer from HPr after which the phosphoryl group is transferred to histidine or cysteine residues of EIIB. The sugar is transported through the membrane-bound EIIC and is phosphorylated by the appropriate sugar-specific EIIB.

Interactions and regulation (reference wiring, genes placed by orthology):
- Key: -> activation, -| inhibition, => induced expression, =| repressed expression, --- binding, -+- dissociation, ..> indirect effect, -/- lost interaction, ... state change.
- D-Mannose is linked to C0Z10_00270 [manXa]/C0Z10_00275 [manXa] (relation type not given)
- C0Z10_00270 [manXa]/C0Z10_00275 [manXa] is linked to D-Mannose 6-phosphate (relation type not given)
- Galactitol is linked to the complex of C0Z10_10375 [gatB] + C0Z10_10390 [gatA] (relation type not given)
- The complex of C0Z10_10375 [gatB] + C0Z10_10390 [gatA] is linked to Galactitol 1-phosphate (relation type not given)
- Mannitol is linked to C0Z10_00085 [cmtB]/C0Z10_00080 [mtlA] (relation type not given)
- C0Z10_00085 [cmtB]/C0Z10_00080 [mtlA] is linked to D-Mannitol 1-phosphate (relation type not given)
- Cellobiose/Chitobiose is linked to C0Z10_00075 [celA] (relation type not given)
- C0Z10_00075 [celA] is linked to N,N'-Diacetylchitobiose 6'-phosphate/6-Phospho-beta-D-glucosyl-(1,4)-D-glucose (relation type not given)

Genes:
- C0Z10_00075: hypothetical protein [K02760; EC 2.7.1.196, 2.7.1.205]
- C0Z10_10390: PTS fructose transporter subunit IIA [K02773; EC 2.7.1.200]
- C0Z10_10375: PTS galactitol transporter subunit IIB [K02774; EC 2.7.1.200]
- C0Z10_00270: PTS mannose transporter subunit IID [K02793; EC 2.7.1.191]
- C0Z10_00275: PTS mannose/fructose/sorbose transporter subunit IIB [K02793; EC 2.7.1.191]
- C0Z10_00085: PTS mannitol transporter subunit IIA [K02798; EC 2.7.1.197]
- C0Z10_00080: PTS mannitol transporter subunit IIB [K02800; EC 2.7.1.197]
- ptsP (C0Z10_10430): phosphoenolpyruvate--protein phosphotransferase [K08483; EC 2.7.3.9]
